Carnitine biosynthesis in Necator americanus

Class: Amine and polyamine biosynthesis. Proteins placed by automatic annotation (unreviewed entries).

Other members. Genes: NECAME_06933 (W2TQH0)
